A KEGG organism pathway
Organism: Chitinophaga filiformis (Prokaryotes > Bacteria > Bacteroidota > Chitinophaga)
The steps and any description are KEGG's general ones. This genome's genes are matched to them by orthology.

## Reactions
- Acetyl-CoA <=> Acetoacetyl-CoA. 2 Acetyl-CoA <=> CoA + Acetoacetyl-CoA (R00238, EC 2.3.1.9). Catalysed by acetyl-CoA C-acetyltransferase: MYF79_11220.
- (S)-3-Hydroxy-3-methylglutaryl-CoA => Acetoacetate + Acetyl-CoA. (S)-3-Hydroxy-3-methylglutaryl-CoA <=> Acetyl-CoA + Acetoacetate (R01360, EC 4.1.3.4). Catalysed by hydroxymethylglutaryl-CoA lyase: MYF79_14095.
- Succinate semialdehyde => Succinate. Succinate semialdehyde + NAD+ + H2O <=> Succinate + NADH + H+ (R00713, EC 1.2.1.16). Catalysed by succinate-semialdehyde dehydrogenase / glutarate-semialdehyde dehydrogenase: MYF79_11435.
- Succinate semialdehyde => Succinate. Succinate semialdehyde + NADP+ + H2O <=> Succinate + NADPH + H+ (R00714, EC 1.2.1.16, 1.2.1.79). Catalysed by succinate-semialdehyde dehydrogenase / glutarate-semialdehyde dehydrogenase: MYF79_11435.
- Acetoacetate <=> Acetoacetyl-CoA. Succinyl-CoA + Acetoacetate <=> Succinate + Acetoacetyl-CoA (R00410, EC 2.8.3.5). Catalysed by 3-oxoacid CoA-transferase subunit A: MYF79_30525; 3-oxoacid CoA-transferase subunit B: MYF79_30520.
- Propan-2-ol <=> Acetone. Propan-2-ol + NAD+ <=> Acetone + NADH + H+ (R10703, EC 1.1.1.-). Catalysed by alcohol dehydrogenase: MYF79_15595.
- Succinate <=> Fumarate. Quinone + Succinate <=> Hydroquinone + Fumarate (R02164, EC 1.3.5.1). Catalysed by succinate dehydrogenase flavoprotein subunit: MYF79_28595; succinate dehydrogenase iron-sulfur subunit: MYF79_28590; succinate dehydrogenase cytochrome b subunit: MYF79_28600, MYF79_31555.
- Pyruvate => (S)-2-Acetolactate. (S)-2-Acetolactate + CO2 <=> 2 Pyruvate (R00226, EC 2.2.1.6). Catalysed by acetolactate synthase I/II/III large subunit: ilvB (MYF79_09560); acetolactate synthase I/III small subunit: ilvN (MYF79_09565).
- (S)-2-Acetolactate => (R)-Acetoin. (S)-2-Acetolactate <=> (R)-Acetoin + CO2 (R02948, EC 4.1.1.5). Catalysed by acetolactate decarboxylase: budA (MYF79_21235).
- Pyruvate => Acetyl-CoA. 2 Reduced ferredoxin + Acetyl-CoA + CO2 + 2 H+ <=> 2 Oxidized ferredoxin + Pyruvate + CoA (R01196, EC 1.2.7.11). Catalysed by 2-oxoglutarate/2-oxoacid ferredoxin oxidoreductase subunit alpha: MYF79_05800; 2-oxoglutarate/2-oxoacid ferredoxin oxidoreductase subunit beta: MYF79_05125.
- Crotonoyl-CoA <=> (S)-3-Hydroxybutanoyl-CoA. (S)-3-Hydroxybutanoyl-CoA <=> Crotonoyl-CoA + H2O (R03026, EC 4.2.1.150, 4.2.1.17). Catalysed by enoyl-CoA hydratase: MYF79_27360; short-chain-enoyl-CoA hydratase: MYF79_01265.
- (S)-3-Hydroxybutanoyl-CoA <=> Acetoacetyl-CoA. (S)-3-Hydroxybutanoyl-CoA + NAD+ <=> Acetoacetyl-CoA + NADH + H+ (R01975, EC 1.1.1.35). Catalysed by 3-hydroxyacyl-CoA dehydrogenase: MYF79_30980.
- (S)-3-Hydroxybutanoyl-CoA <=> Acetoacetyl-CoA. (S)-3-Hydroxybutanoyl-CoA + NADP+ <=> Acetoacetyl-CoA + NADPH + H+ (R01976, EC 1.1.1.157). Catalysed by 3-hydroxybutyryl-CoA dehydrogenase: MYF79_28285, MYF79_03465.

Name of this pathway: Butanoate metabolism - Chitinophaga filiformis
KEGG pathway cfil00650
Class: Metabolism > Carbohydrate metabolism
